Pentose phosphate pathway in Gordonia polyisoprenivorans VH2
Subsystem of EMBL GEMs Gordonia polyisoprenivorans VH2, a genome-scale metabolic model of Gordonia polyisoprenivorans VH2. It holds 9 reactions and 11 genes.
The model file names no subsystems; reactions are grouped by the subsystem or pathway that their identifiers have in BiGG, VMH, KEGG or MetaCyc, so a group may be only a fragment of its pathway.

1. Beta-D-Glucose-6-phosphate NADP+ 1-oxoreductase (G6PBDH), EC 1.1.1.49
   NADP+ + Beta D glucose 6 phosphate -> 6-phospho-D-glucono-1,5-lactone + H+ + NADPH  (cytosol)
   Genes: GPOL_RS23040 [WP_014361768_1]

2. Glucose 6-phosphate dehydrogenase (G6PDH2r), EC 1.1.1.49
   D-Glucose 6-phosphate + NADP+ <-> 6-phospho-D-glucono-1,5-lactone + H+ + NADPH  (cytosol)
   Genes: zwf [WP_014359941_1] or GPOL_RS23040 [WP_014361768_1]

3. 6-phosphogluconolactonase (PGL), EC 3.1.1.31
   6-phospho-D-glucono-1,5-lactone + H2O -> 6-Phospho-D-gluconate + H+  (cytosol)
   Genes: pgl [WP_006370299_1] or GPOL_RS22430 [WP_014361667_1]

4. Phosphogluconate dehydrogenase (GND), EC 1.1.1.44
   6-Phospho-D-gluconate + NADP+ -> CO2 + NADPH + D-Ribulose 5-phosphate  (cytosol)
   Genes: WP_014358150.1 or gndA [WP_014362191_1]

5. Ribulose 5-phosphate 3-epimerase (RPE), EC 5.1.3.1
   D-Ribulose 5-phosphate <-> D-Xylulose 5-phosphate  (cytosol)
   Genes: WP_026920149.1

6. Transketolase (TKT1), EC 2.2.1.1
   Alpha-D-Ribose 5-phosphate + D-Xylulose 5-phosphate <-> Glyceraldehyde 3-phosphate + Sedoheptulose 7-phosphate  (cytosol)
   Genes: tkt [WP_014359943_1]

7. Transaldolase (TALA), EC 2.2.1.2
   Glyceraldehyde 3-phosphate + Sedoheptulose 7-phosphate <-> D-Erythrose 4-phosphate + D-Fructose 6-phosphate  (cytosol)
   Genes: tal [WP_014359942_1]

8. Transketolase (TKT2), EC 2.2.1.1
   D-Erythrose 4-phosphate + D-Xylulose 5-phosphate <-> D-Fructose 6-phosphate + Glyceraldehyde 3-phosphate  (cytosol)
   Genes: tkt [WP_014359943_1]

9. Ribose-5-phosphate isomerase (RPI), EC 5.3.1.6
   Alpha-D-Ribose 5-phosphate <-> D-Ribulose 5-phosphate  (cytosol)
   Genes: GPOL_RS05025 [WP_006372606_1] or GPOL_RS09670 [WP_014359717_1]